# Butanoate metabolism - Streptomyces cynarae
KEGG pathway scyn00650
Organism: Streptomyces cynarae (Prokaryotes > Bacteria > Actinomycetota > Streptomyces)
The steps and any description are KEGG's general ones. This genome's genes are matched to them by orthology.
Class: Metabolism > Carbohydrate metabolism

## GABA (gamma-Aminobutyrate) shunt (module M00027, complete in this genome)
Step 1: L-Glutamate => 4-Aminobutanoate. L-Glutamate <=> 4-Aminobutanoate + CO2 (R00261, EC 4.1.1.15). Catalysed by glutamate decarboxylase: N8I84_03265, N8I84_22555.
Step 2: 4-Aminobutanoate <=> Succinate semialdehyde. 4-Aminobutanoate + 2-Oxoglutarate <=> Succinate semialdehyde + L-Glutamate (R01648, EC 2.6.1.19). Catalysed by 4-aminobutyrate aminotransferase: N8I84_06105, N8I84_32005; 4-aminobutyrate aminotransferase / (S)-3-amino-2-methylpropionate transaminase / 5-aminovalerate transaminase: gabT (N8I84_28640).
Step 3: Succinate semialdehyde => Succinate. Succinate semialdehyde + NAD+ + H2O <=> Succinate + NADH + H+ (R00713, EC 1.2.1.16). Catalysed by succinate-semialdehyde dehydrogenase / glutarate-semialdehyde dehydrogenase: N8I84_06095, N8I84_06585, N8I84_09785, N8I84_24345, N8I84_40075. Alternatively: Succinate semialdehyde + NADP+ + H2O <=> Succinate + NADPH + H+ (R00714, EC 1.2.1.16, 1.2.1.79). Catalysed by succinate-semialdehyde dehydrogenase / glutarate-semialdehyde dehydrogenase: N8I84_06095, N8I84_06585, N8I84_09785, N8I84_24345, N8I84_40075.

## Ketone body biosynthesis, acetyl-CoA => acetoacetate/3-hydroxybutyrate/acetone (module M00088, partly present)
Step 1: Acetyl-CoA <=> Acetoacetyl-CoA. 2 Acetyl-CoA <=> CoA + Acetoacetyl-CoA (R00238, EC 2.3.1.9). Catalysed by acetyl-CoA C-acetyltransferase: N8I84_16945, N8I84_23275, N8I84_27295, N8I84_34120, N8I84_37120.
Step 2: Acetoacetyl-CoA + Acetyl-CoA => (S)-3-Hydroxy-3-methylglutaryl-CoA. Reaction R01978. No gene is listed for this step.
Step 3: (S)-3-Hydroxy-3-methylglutaryl-CoA => Acetoacetate + Acetyl-CoA. (S)-3-Hydroxy-3-methylglutaryl-CoA <=> Acetyl-CoA + Acetoacetate (R01360, EC 4.1.3.4). Catalysed by hydroxymethylglutaryl-CoA lyase: N8I84_15320.
Step 4: Acetoacetate <=> (R)-3-Hydroxybutanoate. (R)-3-Hydroxybutanoate + NAD+ <=> Acetoacetate + NADH + H+ (R01361, EC 1.1.1.30). Catalysed by 3-hydroxybutyrate dehydrogenase: N8I84_36150.
Step 5: From the product of step 3: Acetoacetate => Acetone. Reaction R01366. No gene is listed for this step.

## Further reactions
Acetoacetate => Acetoacetyl-CoA. ATP + Acetoacetate + CoA <=> AMP + Diphosphate + Acetoacetyl-CoA (R01357, EC 6.2.1.16). Catalysed by acetoacetyl-CoA synthetase: N8I84_07570, N8I84_31725.
Propan-2-ol <=> Acetone. Propan-2-ol + NAD+ <=> Acetone + NADH + H+ (R10703, EC 1.1.1.-). Catalysed by alcohol dehydrogenase: N8I84_04875.
Succinate <=> Fumarate. Quinone + Succinate <=> Hydroquinone + Fumarate (R02164, EC 1.3.5.1). Catalysed by succinate dehydrogenase flavoprotein subunit: N8I84_05590, sdhA (N8I84_24675), N8I84_25720; succinate dehydrogenase iron-sulfur subunit: N8I84_05585, N8I84_24670, N8I84_25715; succinate dehydrogenase cytochrome b subunit: N8I84_05595, sdhC (N8I84_24685); succinate dehydrogenase membrane anchor subunit: N8I84_24680.
(R)-Malate <=> Pyruvate. (R)-Malate + NAD+ <=> Pyruvate + CO2 + NADH + H+ (R00215, EC 1.1.1.83). Catalysed by tartrate dehydrogenase/decarboxylase / D-malate dehydrogenase: N8I84_34970.
Pyruvate => (S)-2-Acetolactate. (S)-2-Acetolactate + CO2 <=> 2 Pyruvate (R00226, EC 2.2.1.6). Catalysed by acetolactate synthase I/II/III large subunit: N8I84_15270, N8I84_27895; acetolactate synthase I/III small subunit: ilvN (N8I84_27900).
(R)-Acetoin <=> (R,R)-Butane-2,3-diol. (R,R)-Butane-2,3-diol + NAD+ <=> (R)-Acetoin + NADH + H+ (R02946, EC 1.1.1.4). Catalysed by (R,R)-butanediol dehydrogenase / meso-butanediol dehydrogenase / diacetyl reductase: N8I84_33085, N8I84_38905.
Diacetyl => (R)-Acetoin. (R)-Acetoin + NAD+ <=> Diacetyl + NADH + H+ (R02855, EC 1.1.1.303). Catalysed by (R,R)-butanediol dehydrogenase / meso-butanediol dehydrogenase / diacetyl reductase: N8I84_33085, N8I84_38905.
Pyruvate => Acetyl-CoA. 2 Reduced ferredoxin + Acetyl-CoA + CO2 + 2 H+ <=> 2 Oxidized ferredoxin + Pyruvate + CoA (R01196, EC 1.2.7.11). Catalysed by 2-oxoglutarate/2-oxoacid ferredoxin oxidoreductase subunit alpha: N8I84_23565; 2-oxoglutarate/2-oxoacid ferredoxin oxidoreductase subunit beta: N8I84_23560.
Butanal => Butanoyl-CoA. Butanal + CoA + NAD+ <=> Butanoyl-CoA + NADH + H+ (R01172, EC 1.2.1.10). Catalysed by acetaldehyde dehydrogenase: N8I84_00600.
Crotonoyl-CoA <=> (S)-3-Hydroxybutanoyl-CoA. (S)-3-Hydroxybutanoyl-CoA <=> Crotonoyl-CoA + H2O (R03026, EC 4.2.1.17). Catalysed by enoyl-CoA hydratase: N8I84_03730, N8I84_27575; 3-hydroxyacyl-CoA dehydrogenase / enoyl-CoA hydratase / 3-hydroxybutyryl-CoA epimerase: N8I84_34125.
(S)-3-Hydroxybutanoyl-CoA <=> Acetoacetyl-CoA. (S)-3-Hydroxybutanoyl-CoA + NAD+ <=> Acetoacetyl-CoA + NADH + H+ (R01975, EC 1.1.1.35). Catalysed by 3-hydroxyacyl-CoA dehydrogenase / enoyl-CoA hydratase / 3-hydroxybutyryl-CoA epimerase: N8I84_34125.
(S)-3-Hydroxybutanoyl-CoA <=> Acetoacetyl-CoA. (S)-3-Hydroxybutanoyl-CoA + NADP+ <=> Acetoacetyl-CoA + NADPH + H+ (R01976, EC 1.1.1.157). Catalysed by 3-hydroxybutyryl-CoA dehydrogenase: N8I84_08715, N8I84_21090, N8I84_27235, N8I84_32190.
(S)-3-Hydroxybutanoyl-CoA <=> (R)-3-Hydroxybutanoyl-CoA (R03276, EC 5.1.2.3). Catalysed by 3-hydroxyacyl-CoA dehydrogenase / enoyl-CoA hydratase / 3-hydroxybutyryl-CoA epimerase: N8I84_34125.
Crotonoyl-CoA => Butanoyl-CoA. Butanoyl-CoA + NADP+ <=> Crotonoyl-CoA + NADPH + H+ (R09738, EC 1.3.1.86). Catalysed by crotonyl-CoA reductase: ccrA (N8I84_32180).
meso-2,3-Butanediol <=> (S)-Acetoin. meso-2,3-Butanediol + NAD+ <=> (S)-Acetoin + NADH + H+ (R10504, EC 1.1.1.-). Catalysed by (R,R)-butanediol dehydrogenase / meso-butanediol dehydrogenase / diacetyl reductase: N8I84_33085, N8I84_38905.

## Other genes on the map
N8I84_34015: CoA transferase subunit
N8I84_34010: CoA transferase subunit

## Modules complete in this genome
GABA (gamma-Aminobutyrate) shunt (M00027)
